Predicted complex CD4-MDFIC
Organism: Homo sapiens
Complex Portal accession: CPX-16802

Components:
CD4 (T-cell surface glycoprotein CD4, UniProt P01730)
MDFIC (MyoD family inhibitor domain-containing protein, UniProt Q9P1T7)

hu.MAP: huMAP3_00119.1
Evidence: machine learning method evidence used in automatic assertion (ECO:0008004)